Protoheme biosynthesis in Trichophyton interdigitale MR816

Class: Porphyrin-containing compound metabolism. Proteins placed by automatic annotation (unreviewed entries).

Sub-pathway: protoheme from protoporphyrin-IX
Step 1 of 1: protoporphyrin ferrochelatase (EC 4.98.1.1). Genes: H109_02219 (A0A059JDI6)
  heme b + 2 H(+) = protoporphyrin IX + Fe(2+) [RHEA:22584]
